A KEGG organism pathway
Organism: Geoalkalibacter halelectricus (Prokaryotes > Bacteria > Thermodesulfobacteriota > Geoalkalibacter)
Genes are placed on KEGG's reference pathway by orthology. The organism may not use every step.

Reaction sequence 1
1) D-Fructose 6-phosphate + D-Glyceraldehyde 3-phosphate <=> D-Erythrose 4-phosphate + D-Xylulose 5-phosphate (R01067, EC 2.2.1.1). Catalysed by transketolase: L9S41_05020, L9S41_05025, tkt (L9S41_10195).
2) D-Erythrose 4-phosphate + D-Fructose 6-phosphate <=> Sedoheptulose 7-phosphate + D-Glyceraldehyde 3-phosphate. Sedoheptulose 7-phosphate + D-Glyceraldehyde 3-phosphate <=> D-Erythrose 4-phosphate + D-Fructose 6-phosphate (R08575, EC 2.2.1.2). Catalysed by transaldolase: fsa (L9S41_09265).
3) Sedoheptulose 7-phosphate + D-Glyceraldehyde 3-phosphate <=> D-Ribose 5-phosphate + D-Xylulose 5-phosphate (R01641, EC 2.2.1.1). Catalysed by transketolase: L9S41_05020, L9S41_05025, tkt.
4) D-Xylulose 5-phosphate <=> D-Ribulose 5-phosphate. D-Ribulose 5-phosphate <=> D-Xylulose 5-phosphate (R01529, EC 5.1.3.1). Catalysed by ribulose-phosphate 3-epimerase: rpe (L9S41_11570).
5) D-Ribulose 5-phosphate <=> D-Ribose 5-phosphate. D-Ribose 5-phosphate <=> D-Ribulose 5-phosphate (R01056, EC 5.3.1.6). Catalysed by ribose 5-phosphate isomerase B: rpiB (L9S41_03375).

Reaction sequence 2 (genes listed for only part of it)
1) beta-D-Glucose 6-phosphate => D-Glucono-1,5-lactone 6-phosphate. Reaction R02736 or R10907. No gene is listed for this step.
2) D-Glucono-1,5-lactone 6-phosphate => 6-Phospho-D-gluconate. Reaction R02035. No gene is listed for this step.
3) 6-Phospho-D-gluconate => D-Ribulose 5-phosphate. Reaction R01528 or R10221. No gene is listed for this step.
4) D-Ribulose 5-phosphate <=> D-Xylulose 5-phosphate. Reaction R01529 (rpe), as in step 4 of reaction sequence 1.
5) From the product of step 3: D-Ribulose 5-phosphate <=> D-Ribose 5-phosphate. Reaction R01056 (rpiB), as in step 5 of reaction sequence 1.
6) D-Ribose 5-phosphate + D-Xylulose 5-phosphate <=> Sedoheptulose 7-phosphate + D-Glyceraldehyde 3-phosphate. Reaction R01641 (L9S41_05020, L9S41_05025, tkt), as in step 3 of reaction sequence 1.
7) Sedoheptulose 7-phosphate + D-Glyceraldehyde 3-phosphate <=> D-Erythrose 4-phosphate + D-Fructose 6-phosphate. Reaction R08575 (fsa), as in step 2 of reaction sequence 1.
8) D-Erythrose 4-phosphate + D-Xylulose 5-phosphate <=> D-Fructose 6-phosphate + D-Glyceraldehyde 3-phosphate. Reaction R01067 (L9S41_05020, L9S41_05025, tkt), as in step 1 of reaction sequence 1.
9) D-Fructose 6-phosphate <=> alpha-D-Glucose 6-phosphate. alpha-D-Glucose 6-phosphate <=> D-Fructose 6-phosphate (R13199, EC 5.3.1.9). Catalysed by glucose-6-phosphate isomerase: pgi (L9S41_02085).
10) alpha-D-Glucose 6-phosphate <=> beta-D-Glucose 6-phosphate (R02739, EC 5.3.1.9). Catalysed by glucose-6-phosphate isomerase: pgi.

Reaction sequence 3 (genes listed for only part of it)
1) D-Ribulose 5-phosphate + Formaldehyde <=> D-arabino-Hex-3-ulose 6-phosphate. Reaction R05338. No gene is listed for this step.
2) D-arabino-Hex-3-ulose 6-phosphate <=> D-Fructose 6-phosphate. Reaction R05339. No gene is listed for this step.
3) D-Fructose 6-phosphate => D-Fructose 1,6-bisphosphate. ATP + D-Fructose 6-phosphate <=> ADP + D-Fructose 1,6-bisphosphate (R00756, EC 2.7.1.11). Catalysed by 6-phosphofructokinase 1: pfkA (L9S41_06410); ATP-dependent phosphofructokinase / diphosphate-dependent phosphofructokinase: L9S41_08470.
4) D-Fructose 1,6-bisphosphate <=> D-Glyceraldehyde 3-phosphate. D-Fructose 1,6-bisphosphate <=> Glycerone phosphate + D-Glyceraldehyde 3-phosphate (R01068, EC 4.1.2.13). Catalysed by fructose-bisphosphate aldolase, class II: L9S41_00585; fructose-bisphosphate aldolase, class I: L9S41_10880.

Further reactions
D-Ribose 5-phosphate <=> 5-Phospho-alpha-D-ribose 1-diphosphate. ATP + D-Ribose 5-phosphate <=> AMP + 5-Phospho-alpha-D-ribose 1-diphosphate (R01049, EC 2.7.6.1). Catalysed by ribose-phosphate pyrophosphokinase: L9S41_11095, L9S41_17720.
D-Glyceraldehyde => D-Glycerate. D-Glyceraldehyde + H2O + Oxidized ferredoxin <=> D-Glycerate + H+ + Reduced ferredoxin (R08571, EC 1.2.7.5). Catalysed by aldehyde:ferredoxin oxidoreductase: L9S41_14700, L9S41_14740, L9S41_16990.
D-Glyceraldehyde 3-phosphate => 3-Phospho-D-glycerate. D-Glyceraldehyde 3-phosphate + NADP+ + H2O <=> 3-Phospho-D-glycerate + NADPH + H+ (R01058, EC 1.2.1.9). Catalysed by glyceraldehyde-3-phosphate dehydrogenase (NADP+): L9S41_09420.
D-Fructose 6-phosphate <=> D-Fructose 1,6-bisphosphate. Diphosphate + D-Fructose 6-phosphate <=> Orthophosphate + D-Fructose 1,6-bisphosphate (R00764, EC 2.7.1.90). Catalysed by ATP-dependent phosphofructokinase / diphosphate-dependent phosphofructokinase: L9S41_08470.
D-Fructose 1,6-bisphosphate => D-Fructose 6-phosphate. D-Fructose 1,6-bisphosphate + H2O <=> D-Fructose 6-phosphate + Orthophosphate (R00762, EC 3.1.3.11). Catalysed by fructose-1,6-bisphosphatase II: glpX (L9S41_06155); fructose-1,6-bisphosphatase I: L9S41_07385.
alpha-D-Glucose 6-phosphate <=> beta-D-Fructose 6-phosphate (R02740, EC 5.3.1.9). Catalysed by glucose-6-phosphate isomerase: pgi.
alpha-D-Ribose 1-phosphate <=> D-Ribose 5-phosphate (R01057, EC 5.4.2.7). Catalysed by phosphopentomutase: L9S41_08085.
2-Deoxy-D-ribose 1-phosphate <=> 2-Deoxy-D-ribose 5-phosphate (R02749, EC 5.4.2.7). Catalysed by phosphopentomutase: L9S41_08085.
2-Deoxy-D-ribose 5-phosphate <=> D-Glyceraldehyde 3-phosphate. 2-Deoxy-D-ribose 5-phosphate <=> D-Glyceraldehyde 3-phosphate + Acetaldehyde (R01066, EC 4.1.2.4). Catalysed by deoxyribose-phosphate aldolase: deoC (L9S41_08080).

Compounds on the reference map, across all species
Pyruvate; D-Glucose; D-Fructose 6-phosphate; D-Ribose 5-phosphate; D-Glyceraldehyde 3-phosphate; 5-Phospho-alpha-D-ribose 1-diphosphate; D-Ribose; 3-Phospho-D-glycerate; D-Glucono-1,5-lactone; D-Ribulose 5-phosphate; 2-Dehydro-3-deoxy-D-gluconate; beta-D-Glucose; D-Xylulose 5-phosphate; D-Gluconic acid; D-Glycerate; D-Erythrose 4-phosphate; 6-Phospho-D-gluconate; D-Fructose 1,6-bisphosphate; D-Glyceraldehyde; alpha-D-Ribose 1-phosphate; 2-Phospho-D-glycerate; alpha-D-Glucose 6-phosphate; 2-Deoxy-D-ribose 1-phosphate; 2-Deoxy-D-ribose 5-phosphate; D-Ribose 1,5-bisphosphate; beta-D-Glucose 6-phosphate; D-Ribulose 1,5-bisphosphate; 6-Phospho-2-dehydro-D-gluconate; D-Glucono-1,5-lactone 6-phosphate; Deoxyribose; Sedoheptulose; 2-Amino-2-deoxy-D-gluconate; 2-Dehydro-3-deoxy-6-phospho-D-gluconate; Sedoheptulose 7-phosphate; D-arabino-Hex-3-ulose 6-phosphate; 2-Keto-D-gluconic acid; D-Glucosaminate-6-phosphate

This pathway is Pentose phosphate pathway - Geoalkalibacter halelectricus.
KEGG pathway ghc00030
Class: Metabolism > Carbohydrate metabolism

The pentose phosphate pathway is a process of glucose turnover that produces NADPH as reducing equivalents and pentoses as essential parts of nucleotides. There are two different phases in the pathway. One is irreversible oxidative phase in which glucose-6P is converted to ribulose-5P by oxidative decarboxylation, and NADPH is generated. The other is reversible non-oxidative phase in which phosphorylated sugars are interconverted to generate xylulose-5P, ribulose-5P, and ribose-5P. Phosphoribosyl pyrophosphate (PRPP) formed from ribose-5P is an activated compound used in the biosynthesis of histidine and purine/pyrimidine nucleotides. This pathway map also shows the Entner-Doudoroff pathway where 6-P-gluconate is dehydrated and then cleaved into pyruvate and glyceraldehyde-3P.

Modules complete in this genome
PRPP biosynthesis, ribose-5P => PRPP (M00005)
Pentose phosphate pathway, non-oxidative phase, fructose-6P => ribose-5P (M00007)

Related pathways
Glycolysis / Gluconeogenesis; Pentose and glucuronate interconversions; Galactose metabolism; Purine metabolism; Pyrimidine metabolism; Histidine metabolism; Glyoxylate and dicarboxylate metabolism; Vitamin B6 metabolism
